L-arginine biosynthesis in Mycobacterium cookii

Class: Amino-acid biosynthesis. Proteins placed by automatic annotation (unreviewed entries).

Sub-pathway: N(2)-acetyl-L-ornithine from L-glutamate
Step 1 of 4: amino-acid N-acetyltransferase (EC 2.3.1.1); glutamate N-acetyltransferase (EC 2.3.1.35). Genes: argJ (MCOO_06800, A0A7I7KRB7)
  L-glutamate + acetyl-CoA = N-acetyl-L-glutamate + CoA + H(+) [RHEA:24292]
  N(2)-acetyl-L-ornithine + L-glutamate = N-acetyl-L-glutamate + L-ornithine [RHEA:15349]
Step 2 of 4: acetylglutamate kinase (EC 2.7.2.8). Genes: argB (MCOO_06810, A0A7I7KSG8)
  N-acetyl-L-glutamate + ATP = N-acetyl-L-glutamyl 5-phosphate + ADP [RHEA:14629]
Step 3 of 4: N-acetyl-gamma-glutamyl-phosphate reductase (EC 1.2.1.38). Genes: argC (MCOO_06790, A0A7I7KSB2)
  N-acetyl-L-glutamate 5-semialdehyde + phosphate + NADP(+) = N-acetyl-L-glutamyl 5-phosphate + NADPH + H(+) [RHEA:21588]
Step 4 of 4: acetylornithine transaminase (EC 2.6.1.11). Genes: argD (MCOO_06820, A0A7I7KS55)
  N(2)-acetyl-L-ornithine + 2-oxoglutarate = N-acetyl-L-glutamate 5-semialdehyde + L-glutamate [RHEA:18049]

Sub-pathway: carbamoyl phosphate from bicarbonate
Step 1 of 1: carbamoyl-phosphate synthase (glutamine-hydrolyzing) (EC 6.3.5.5). Genes: carA (MCOO_04330, A0A7I7KSL2)
  hydrogencarbonate + L-glutamine + 2 ATP + H2O = carbamoyl phosphate + L-glutamate + 2 ADP + phosphate + 2 H(+) [RHEA:18633]
  L-glutamine + H2O = L-glutamate + NH4(+) [RHEA:15889]
Step 1 of 1: carbamoyl-phosphate synthase (glutamine-hydrolyzing) (EC 6.3.5.5); carbamoyl-phosphate synthase (ammonia) (EC 6.3.4.16). Genes: carB (MCOO_04340, A0A7I7KRS0)
  hydrogencarbonate + L-glutamine + 2 ATP + H2O = carbamoyl phosphate + L-glutamate + 2 ADP + phosphate + 2 H(+) [RHEA:18633]
  hydrogencarbonate + NH4(+) + 2 ATP = carbamoyl phosphate + 2 ADP + phosphate + 2 H(+) [RHEA:18029]

Sub-pathway: L-arginine from L-ornithine and carbamoyl phosphate
Step 2 of 3: argininosuccinate synthase (EC 6.3.4.5). Genes: argG (MCOO_06850, A0A7I7KRA8)
  L-citrulline + L-aspartate + ATP = 2-(N(omega)-L-arginino)succinate + AMP + diphosphate + H(+) [RHEA:10932]
Step 3 of 3: argininosuccinate lyase (EC 4.3.2.1). Genes: argH (MCOO_06860, A0A7I7KSU3)
  2-(N(omega)-L-arginino)succinate = fumarate + L-arginine [RHEA:24020]

Not placed at a step:
Other members. Genes: argR (MCOO_06840, A0A7I7KSE3)
